N-acetylmuramate degradation in Candidatus Koribacter versatilis Ellin345

Class: Amino-sugar metabolism. Proteins placed by automatic annotation (unreviewed entries).

Member: N-acetylmuramic acid 6-phosphate etherase (EC 4.2.1.126). Genes: murQ (Acid345_2617, Q1IND2)
  N-acetyl-D-muramate 6-phosphate + H2O = N-acetyl-D-glucosamine 6-phosphate + (R)-lactate [RHEA:26410]
